# Cornified envelope formation - Epinephelus lanceolatus (giant grouper)
KEGG pathway ely04382
Organism: Epinephelus lanceolatus (giant grouper) (Eukaryotes > Animals > Fishes > other Teleostei)
The steps and any description are KEGG's general ones. This genome's genes are matched to them by orthology.
Class: Organismal Systems > Development and regeneration

## Interactions and regulation (reference wiring, genes placed by orthology)
Ultra-long-chain omega-hydroxy fatty acid binds the complex of krt8 group (krt8, 117250856 [KRT2], 117255978 [KRT2], si:dkey-222f2.1, 117257092 [KRT2], 117257194 [KRT2], 117258078 [KRT2], 117258428 [KRT2], 117260018 [KRT2], 117270503 [KRT2]) + 117254225 [DSG2]/117264026 [DSG2].

## Genes
sptlc3 (117248805): serine palmitoyltransferase 3 isoform X1 [K00654; EC 2.3.1.50]
117266983: serine palmitoyltransferase 2-like [K00654; EC 2.3.1.50]
sptlc1 (117269655): serine palmitoyltransferase 1 [K00654; EC 2.3.1.50]
sptlc2b (117270788): serine palmitoyltransferase 2b [K00654; EC 2.3.1.50]
ugcg (117269741): ceramide glucosyltransferase [K00720; EC 2.4.1.80]
gba1 (117265450): glucosylceramidase [K01201; EC 3.2.1.45]
furina (117254385): furin [K01349; EC 3.4.21.75]
furinb (117262740): furin [K01349; EC 3.4.21.75]
blmh (117259379): bleomycin hydrolase [K01372; EC 3.4.22.40]
padi2 (117256611): protein-arginine deiminase [K01481; EC 3.5.3.15]
hal (117262858): histidine ammonia-lyase [K01745; EC 4.3.1.3]
ppp2r1bb (117259927): serine/threonine-protein phosphatase 2A 65 kDa regulatory subunit A beta isoform [K03456]
ppp2r2d (117248308): serine/threonine-protein phosphatase 2A 55 kDa regulatory subunit B delta isoform [K04354]
ppp2r2aa (117252664): serine/threonine-protein phosphatase 2A 55 kDa regulatory subunit B alpha isoform [K04354]
ppp2r2ca (117255543): protein phosphatase 2, regulatory subunit B, gamma a [K04354]
ppp2r2ba (117261035): serine/threonine-protein phosphatase 2A 55 kDa regulatory subunit B beta isoform isoform X1 [K04354]
117261118: serine/threonine-protein phosphatase 2A 55 kDa regulatory subunit B beta isoform isoform X1 [K04354]
ppp2r2ab (117269535): serine/threonine-protein phosphatase 2A 55 kDa regulatory subunit B alpha isoform [K04354]
117252712: serine/threonine-protein phosphatase 2A catalytic subunit beta isoform [K04382; EC 3.1.3.16]
117260490: serine/threonine-protein phosphatase 2A catalytic subunit alpha isoform-like [K04382; EC 3.1.3.16]
ppp2cab (117271769): serine/threonine-protein phosphatase 2A catalytic subunit alpha isoform [K04382; EC 3.1.3.16]
kdsr (117264039): 3-dehydrosphinganine reductase [K04708; EC 1.1.1.102]
tgm5l (117256650): transglutaminase 5, like [K05622; EC 2.3.2.13]
abca12 (117251263): uncharacterized protein abca12 [K05646]
tjp1a (117258110): tight junction protein 1 [K05701]
tjp1b (117262742): tight junction protein 1 [K05701]
117247201: claudin-15-like isoform X2 [K06087]
cldn10e (117249857): claudin-10 [K06087]
117249858: claudin-10-like [K06087]
117249983: claudin-24-like [K06087]
117250031: claudin-14-like [K06087]
cldn10d (117250043): claudin-10 [K06087]
117250092: claudin-34-like [K06087]
cldn10a (117250248): claudin-10a [K06087]
117251587: claudin-10-like isoform X1 [K06087]
117251617: claudin-10-like [K06087]
117251644: claudin-14-like [K06087]
cldn10l2 (117251691): claudin-10 [K06087]
cldn26 (117253133): claudin-24 [K06087]
cldn5a (117253237): claudin 5a [K06087]
cldn34a (117253544): claudin-34 [K06087]
117253545: claudin-24-like [K06087]
117254400: claudin-19 [K06087]
117254448: claudin-18-like [K06087]
cldn31 (117255369): claudin-4 [K06087]
cldnf (117259125): claudin f [K06087]
cldnj (117259126): claudin j isoform X1 [K06087]
117259127: claudin-like protein ZF-A89 [K06087]
cldne (117259128): claudin e [K06087]
117259129: claudin-4-like [K06087]
117259281: claudin-3-like [K06087]
cldn8.1 (117259291): claudin-8 [K06087]
117259320: claudin-3-like [K06087]
117259431: claudin-1-like isoform X2 [K06087]
117260043: claudin-8-like [K06087]
117260067: claudin-9 [K06087]
117260213: claudin-4-like [K06087]
117260234: claudin-17-like [K06087]
cldn19 (117261029): claudin-19 isoform X1 [K06087]
117261804: claudin-3 [K06087]
117262117: claudin-4 [K06087]
117262250: claudin-7-B-like [K06087]
117262883: claudin-4-like [K06087]
117262899: claudin-4-like [K06087]
117263228: claudin-4-like [K06087]
cldn35 (117263355): claudin-4 [K06087]
117263490: claudin-4 [K06087]
cldn29 (117263502): claudin 29 [K06087]
117263587: claudin-4 [K06087]
117263789: claudin-like protein ZF-A89 [K06087]
117263917: claudin-4-like [K06087]
cldn11b (117264799): claudin-11b [K06087]
cldn12 (117265706): claudin-12 [K06087]
cldn11a (117266784): claudin-11a [K06087]
cldn23l (117266936): claudin-23 [K06087]
117267271: claudin-20 [K06087]
cldni (117268751): claudin i [K06087]
cldnk (117268991): claudin k [K06087]
cldn5b (117269266): claudin-5b [K06087]
117269859: claudin-23 [K06087]
117270732: claudin-20-like [K06087]
cldn2 (117271220): claudin-2 [K06087]
cldn15la (117271600): claudin 15-like a [K06087]
cldn18 (117271754): claudin-18 [K06087]
cldn1 (117271763): claudin-1 [K06087]
cldn7a (117272798): claudin-7-A [K06087]
cldn15a (117272828): claudin-15a [K06087]
marveld2b (117252106): occludin b [K06088]
si:ch73-61d6.3 (117254192): occludin [K06088]
marveld2a (117269189): occludin [K06088]
ocln1 (117272197): occludin [K06088]
col4a6 (117245661): collagen alpha-6(IV) chain isoform X1 [K06237]
col4a5 (117245791): collagen alpha-5(IV) chain isoform X1 [K06237]
col4a2 (117251197): collagen alpha-2(IV) chain isoform X1 [K06237]
col4a1 (117251198): collagen alpha-1(IV) chain [K06237]
col4a3 (117259236): collagen alpha-5(IV) chain [K06237]
col4a4 (117259490): collagen alpha-4(IV) chain [K06237]
117272345: collagen alpha-4(IV) chain-like [K06237]
117272346: collagen alpha-5(IV) chain-like [K06237]
lama5 (117258312): laminin, alpha 3/5 [K06240]
117263515: laminin, alpha 3/5 [K06240]
lamb3 (117257423): laminin, beta 3 [K06244]
lamc2 (117271973): laminin, gamma 2 [K06246]
itga6a (117251491): integrin alpha-6 isoform X1 [K06485]
117261210: integrin alpha-6-like isoform X1 [K06485]
117272232: integrin alpha-6-like isoform X1 [K06485]
117272371: integrin alpha-6-like isoform X1 [K06485]
itgb4 (117247187): integrin beta-4 isoform X1 [K06525]
117254225: desmoglein-2-like [K07597]
117264026: LOW QUALITY PROTEIN: desmoglein-2-like [K07597]
col17a1b (117248413): collagen type XVII alpha [K07603]
117254960: collagen type XVII alpha [K07603]
krt1-c5 (117252264): keratin, type 1, gene c5 [K07604]
krt97 (117255251): keratin, type I cytoskeletal 19-like [K07604]
krt99 (117255431): keratin, type I cytoskeletal 19-like [K07604]
krt15 (117255432): keratin, type I cytoskeletal 15 [K07604]
krt98 (117255433): keratin 98 [K07604]
krt94 (117255598): keratin 94 [K07604]
117255977: keratin, type I cytoskeletal 18-like [K07604]
117256186: keratin, type I cytoskeletal 18-like [K07604]
117258239: keratin, type I cytoskeletal 18-like [K07604]
krt18a.1 (117258240): keratin, type I cytoskeletal 18 [K07604]
117267726: keratin, type I cytoskeletal 13-like [K07604]
117268315: keratin, type I cytoskeletal 13-like [K07604]
117268347: keratin, type I cytoskeletal 13-like isoform X1 [K07604]
117268348: keratin, type I cytoskeletal 13-like [K07604]
117268349: keratin, type I cytoskeletal 13-like [K07604]
117268350: keratin, type I cytoskeletal 13-like [K07604]
117268983: keratin, type I cytoskeletal 13-like [K07604]
117269012: keratin, type I cytoskeletal 13-like [K07604]
si:ch211-243g18.2 (117269334): keratin, type I cytoskeletal 18 [K07604]
117250856: intermediate filament protein ON3-like [K07605]
117255978: keratin, type II cytoskeletal 8-like isoform X1 [K07605]
si:dkey-222f2.1 (117256433): intermediate filament protein ON3 [K07605]
117257092: keratin, type II cytoskeletal 8-like isoform X1 [K07605]
117257194: keratin, type II cytoskeletal 8-like [K07605]
117258078: keratin, type II cytoskeletal 8-like [K07605]
117258428: keratin, type II cytoskeletal cochleal-like [K07605]
krt8 (117258492): keratin, type II cytoskeletal 8 [K07605]
117260018: intermediate filament protein ON3-like [K07605]
117270503: intermediate filament protein ON3-like [K07605]
117258716: suppressor of tumorigenicity protein 14 [K08670; EC 3.4.21.109]
st14a (117259575): suppressor of tumorigenicity protein 14 [K08670; EC 3.4.21.109]
st14 (117266415): suppressor of tumorigenicity protein 14 [K08670; EC 3.4.21.109]
pcsk6 (117255980): proprotein convertase subtilisin/kexin type 6 [K08672; EC 3.4.21.-]
ephx2 (117250024): bifunctional epoxide hydrolase 2 [K08726; EC 3.3.2.10, 3.1.3.76]
117255464: long-chain fatty acid transport protein 1-like [K08745; EC 6.2.1.-]
slc27a1a (117268436): long-chain fatty acid transport protein 1a [K08745; EC 6.2.1.-]
slc27a4 (117269647): long-chain fatty acid transport protein 4 [K08745; EC 6.2.1.-]
jupa (117255456): junction plakoglobin a [K10056]
jupb (117268579): junction plakoglobin [K10056]
elovl1b (117253403): elongation of very long chain fatty acids protein 1 [K10247; EC 2.3.1.199]
elovl1a (117263239): elongation of very long chain fatty acids protein 1 [K10247; EC 2.3.1.199]
elovl8b (117253780): elongation of very long chain fatty acids protein 4 [K10249; EC 2.3.1.199]
117253781: elongation of very long chain fatty acids protein 4 [K10249; EC 2.3.1.199]
117253782: elongation of very long chain fatty acids protein 4 [K10249; EC 2.3.1.199]
elovl4a (117266249): elongation of very long chain fatty acids protein 4 [K10249; EC 2.3.1.199]
117271271: elongation of very long chain fatty acids protein 4 [K10249; EC 2.3.1.199]
elovl8a (117271718): elongation of very long chain fatty acids protein 4 [K10249; EC 2.3.1.199]
dspa (117271750): desmoplakin isoform X1 [K10381]
dst (117248139): dystonin [K10382]
evpla (117255708): envoplakin [K10383]
evplb (117268578): envoplakin [K10383]
ppl (117268531): periplakin [K10386]
pkp1a (117258184): plakophilin-1-like [K10387]
pleca (117263006): plectin [K10388]
117265408: plectin-like [K10388]
ppp2r3a (117247955): serine/threonine-protein phosphatase 2A regulatory subunit B'' subunit alpha isoform X1 [K11583]
ppp2r3b (117251569): serine/threonine-protein phosphatase 2A regulatory subunit B'' subunit beta isoform X1 [K11583]
ppp2r3c (117266802): serine/threonine-protein phosphatase 2A regulatory subunit B'' subunit gamma [K11583]
ppp2r5b (117246068): serine/threonine-protein phosphatase 2A 56 kDa regulatory subunit beta isoform [K11584]
ppp2r5d (117248578): serine/threonine-protein phosphatase 2A 56 kDa regulatory subunit delta isoform [K11584]
ppp2r5eb (117266982): protein phosphatase 2, regulatory subunit B', epsilon isoform X1 [K11584]
ppp2r5ca (117267248): serine/threonine-protein phosphatase 2A 56 kDa regulatory subunit gamma isoform isoform X1 [K11584]
ppp2r5a (117270780): serine/threonine-protein phosphatase 2A 56 kDa regulatory subunit alpha isoform isoform X1 [K11584]
ppp2r5cb (117271211): protein phosphatase 2, regulatory subunit B', gamma b isoform X1 [K11584]
pkp2 (117249013): plakophilin 2 [K12642]
abhd5b (117264137): abhydrolase domain-containing protein 5 [K13699; EC 2.3.1.51]
abhd5a (117264280): abhydrolase domain-containing protein 5 [K13699; EC 2.3.1.51]
col7a1 (117256955): collagen type VII alpha [K16628]
gba2 (117246336): non-lysosomal glucosylceramidase [K17108; EC 3.2.1.45]
s100a10a (117263409): protein S100-A10a [K17274]
117265792: protein S100-A1-like [K17274]
117266401: protein S100-A8-like [K17274]
117271028: hydroperoxide isomerase ALOXE3-like isoform X1 [K18684; EC 4.2.1.152, 5.4.4.7]
s100s (117263402): S100 calcium binding protein S isoform X1 [K23758]
s100t (117266054): S100 calcium binding protein T [K23758]
117266221: protein S100-A1-like [K23758]
117266283: protein S100-A1-like [K23758]
117266433: protein S100-A1-like [K23758]
117261675: protein S100-A12-like [K23761]
117263403: ictacalcin-like [K23761]
117263404: ictacalcin-like [K23761]
117265461: protein S100-A6-like [K23764]
117266272: protein S100-A6-like [K23764]
117266339: protein S100-A5-like [K23764]
117262518: protein S100-A12-like [K23765]
s100a11 (117263407): protein S100-A11 [K23765]
117265731: protein S100-A11-like [K23765]
s100v2 (117264135): S100 calcium binding protein V2 [K23767]
s100u (117263399): S100 calcium binding protein U [K23768]
si:ch211-105c13.3 (117265730): protein S100-A16 [K23768]
cers3a (117255921): very-long-chain ceramide synthase / ultra-long-chain ceramide synthase [K24622; EC 2.3.1.297, 2.3.1.298]
cers3b (117261833): very-long-chain ceramide synthase / ultra-long-chain ceramide synthase [K24622; EC 2.3.1.297, 2.3.1.298]
kaznb (117257108): kazrin [K28344]
kazna (117262065): kazrin [K28344]
117255367: plakophilin 3 [K28841]
pkp3a (117261786): plakophilin 3 [K28841]
